Complex: Predicted complex GMPPA-GMPPB-GOLPH3-ST3GAL1
Organism: Homo sapiens
Complex Portal accession: CPX-23660

Components:
ST3GAL1 (CMP-N-acetylneuraminate-beta-galactosamide-alpha-2,3-sialyltransferase 1, UniProt Q11201)
GMPPA (Mannose-1-phosphate guanylyltransferase regulatory subunit alpha, UniProt Q96IJ6)
GOLPH3 (Golgi phosphoprotein 3, UniProt Q9H4A6)
GMPPB (Mannose-1-phosphate guanylyltransferase catalytic subunit beta, UniProt Q9Y5P6)

hu.MAP: huMAP3_01694.1
Evidence: machine learning method evidence used in automatic assertion (ECO:0008004)